Organism: Tarenaya hassleriana
Source: MapMan bin assignment (PLAZA 5.0)

Genes assigned to this bin (1):
- THA.LOC104823324

MapMan bin: Photosynthesis > photophosphorylation > photosystem II > photosynthetic acclimation > regulatory phosphorylation > protein kinase (STN8)
Identifier: 1.1.1.5.1.2
Parent bin: Photosynthesis > photophosphorylation > photosystem II > photosynthetic acclimation > regulatory phosphorylation
